Malonyl-CoA biosynthesis in Neptuniibacter caesariensis

Class: Lipid metabolism. Proteins placed by automatic annotation (unreviewed entries).

Sub-pathway: malonyl-CoA from acetyl-CoA
Step 1 of 1: biotin carboxylase (EC 6.3.4.14). Genes: MED92_01144 (A0A7U8GRQ2)
  N(6)-biotinyl-L-lysyl-[protein] + hydrogencarbonate + ATP = N(6)-carboxybiotinyl-L-lysyl-[protein] + ADP + phosphate + H(+) [RHEA:13501]
Step 1 of 1: acetyl-CoA carboxytransferase (EC 2.1.3.15). Genes: accD (MED92_04172, A0A7U8C5B8), accA (MED92_08051, A0A7U8GU28)
  N(6)-carboxybiotinyl-L-lysyl-[protein] + acetyl-CoA = N(6)-biotinyl-L-lysyl-[protein] + malonyl-CoA [RHEA:54728]
